Streptomycin biosynthesis - Paracoccus qomolangmaensis
KEGG pathway pqo00521
Organism: Paracoccus qomolangmaensis (Prokaryotes > Bacteria > Alphaproteobacteria > Paracoccus)
Genes are placed on KEGG's reference pathway by orthology. The organism may not use every step.
Only part of this genome's gene assignments is listed here.
Class: Metabolism > Biosynthesis of other secondary metabolites

[Reactions]
  dTDP-glucose => dTDP-4-oxo-6-deoxy-D-glucose. dTDP-glucose <=> dTDP-4-oxo-6-deoxy-D-glucose + H2O (R06513, EC 4.2.1.46). Catalysed by dTDP-glucose 4,6-dehydratase: rfbB (PXD02_14630).
